Ubiquinone biosynthesis in Schizophyllum amplum

Class: Cofactor biosynthesis. Proteins placed by automatic annotation (unreviewed entries).

Member: 2-methoxy-6-polyprenyl-1,4-benzoquinol methylase (EC 2.1.1.201). Genes: COQ5 (BD626DRAFT_493367, A0A550CGN9)
  a 2-methoxy-6-(all-trans-polyprenyl)benzene-1,4-diol + S-adenosyl-L-methionine = a 5-methoxy-2-methyl-3-(all-trans-polyprenyl)benzene-1,4-diol + S-adenosyl-L-homocysteine + H(+) [RHEA:28286]
Member: 3-demethylubiquinol 3-O-methyltransferase (EC 2.1.1.64); polyprenyldihydroxybenzoate methyltransferase (EC 2.1.1.114). Genes: COQ3 (BD626DRAFT_567470, A0A550CL96)
  a 3-demethylubiquinol + S-adenosyl-L-methionine = a ubiquinol + S-adenosyl-L-homocysteine + H(+) [RHEA:44380]
  a 3-demethylubiquinone + S-adenosyl-L-methionine = a ubiquinone + S-adenosyl-L-homocysteine [RHEA:81215]
  a 3,4-dihydroxy-5-(all-trans-polyprenyl)benzoate + S-adenosyl-L-methionine = a 4-hydroxy-3-methoxy-5-(all-trans-polyprenyl)benzoate + S-adenosyl-L-homocysteine + H(+) [RHEA:44452]
Member: 4-hydroxybenzoate polyprenyltransferase (EC 2.5.1.39). Genes: BD626DRAFT_484881 (A0A550CQS4), BD626DRAFT_450631 (A0A550CTX7)
  an all-trans-polyprenyl diphosphate + 4-hydroxybenzoate = a 4-hydroxy-3-(all-trans-polyprenyl)benzoate + diphosphate [RHEA:44504]
Member: 3-demethoxyubiquinol 3-hydroxylase (EC 1.14.99.60). Genes: COQ7 (BD626DRAFT_538376, A0A550C8H5)
  a 5-methoxy-2-methyl-3-(all-trans-polyprenyl)benzene-1,4-diol + AH2 + O2 = a 3-demethylubiquinol + A + H2O [RHEA:50908]
Member: 4-hydroxy-3-methoxy-5-polyprenylbenzoate decarboxylase (EC 4.1.1.130). Genes: COQ4 (BD626DRAFT_400610, A0A550CIE6)
  a 4-hydroxy-3-methoxy-5-(all-trans-polyprenyl)benzoate + H(+) = a 2-methoxy-6-(all-trans-polyprenyl)phenol + CO2 [RHEA:81179]
Member: 2-methoxy-6-polyprenylphenol 4-hydroxylase (EC 1.14.15.46); 4-hydroxy-3-polyprenylbenzoate 5-hydroxylase (EC 1.14.15.45). Genes: COQ6 (BD626DRAFT_488535, A0A550CKN6)
  a 2-methoxy-6-(all-trans-polyprenyl)phenol + 2 reduced [2Fe-2S]-[ferredoxin] + O2 + 2 H(+) = a 2-methoxy-6-(all-trans-polyprenyl)benzene-1,4-diol + 2 oxidized [2Fe-2S]-[ferredoxin] + H2O [RHEA:81183]
  a 4-hydroxy-3-(all-trans-polyprenyl)benzoate + 2 reduced [2Fe-2S]-[ferredoxin] + O2 + 2 H(+) = a 3,4-dihydroxy-5-(all-trans-polyprenyl)benzoate + 2 oxidized [2Fe-2S]-[ferredoxin] + H2O [RHEA:81195]
